Flower development

Organism: Cannabis sativa
Source: Plant Reactome R-CSC-9609102; GO: flower development (GO:0009908)

Inferred computationally, by protein orthology, from the curated rice pathway; names of forms and residue numbers follow that pathway's proteins.

Part of: Reproductive structure development

Steps (the source gives no order):

1. Translocation of FDML1:FDML2 heterodimer
FDML1:FDML2 heterodimer → FDML1:FDML2 heterodimer
Location: cytosol
Where:
  FDML1:FDML2 heterodimer = complex of Homologues of FDML1, Ghost homologue of FDML2
  Homologues of FDML1 = any of LOC115703649, evm.TU.06.1510

2. Translocation of Hd3a:14-3-3 protein heterotetramer
Hd3a:GF14C heterotetramer → Hd3a:GF14C heterotetramer
Location: cytosol
Where:
  Hd3a:GF14C heterotetramer = complex of 2 LOC115698665, 2 Ghost homologue of Hd3a

3. Formation of MADS14:MADS15 heterodimer
2 novel_gene_3777_5bd9a17a → MADS14:MADS15 heterodimer
Location: nucleoplasm
Where:
  MADS14:MADS15 heterodimer = complex of 2 novel_gene_3777_5bd9a17a

Genes (4): LOC115698665, LOC115703649, evm.TU.06.1510, novel_gene_3777_5bd9a17a